Histidine biosynthesis in Vagococcus penaei CD276T

Genome GCF_001998885.1 (Bacilli); 2 of 11 orthologous groups present.

- PrsA, Phosphoribosylpyrophosphate synthetase (COG0462; EC 2.7.6.1): BW732_RS04200 (WP_077275607.1, 322 aa)
  D-ribose 5-phosphate + ATP = 5-phospho-alpha-D-ribose 1-diphosphate + AMP + H(+)
- HIS2, Histidinol phosphatase, PHP family (COG1387; EC 3.1.3.15): BW732_RS01050 (WP_077275047.1, 260 aa)
  L-histidinol phosphate + H2O = L-histidinol + phosphate
Not found in this genome: HisG (COG0040), HisI2 (COG0140), HisI1 (COG0139), HisA (COG0106), HisF (COG0107), HisH (COG0118), HisB2 (COG0131), HisB1/GmhB (COG0241), HisD (COG0141)
